Organism: Pseudonaja textilis. Proteins placed by automatic annotation (unreviewed entries).

Member: phosphoenolpyruvate carboxykinase (GTP) (EC 4.1.1.32). Genes: PCK1 (A0A670XTF0)
  oxaloacetate + GTP = phosphoenolpyruvate + GDP + CO2 [RHEA:10388]
  L-seryl-[protein] + GTP = O-phospho-L-seryl-[protein] + GDP + H(+) [RHEA:64020]
Member: fructose-bisphosphatase (EC 3.1.3.11). Genes: FBP2 (A0A670YWL3), FBP1 (A0A670Z533)
  beta-D-fructose 1,6-bisphosphate + H2O = beta-D-fructose 6-phosphate + phosphate [RHEA:11064]
Member: glucose-6-phosphatase (EC 3.1.3.9). Genes: LOC113449802 (A0A670ZME0), G6PC1 (A0A670ZMH0)
  D-glucose 6-phosphate + H2O = D-glucose + phosphate [RHEA:16689]
Member: triose-phosphate isomerase (EC 5.3.1.1); methylglyoxal synthase (EC 4.2.3.3). Genes: TPI1 (A0A670ZA26)
  D-glyceraldehyde 3-phosphate = dihydroxyacetone phosphate [RHEA:18585]
  dihydroxyacetone phosphate = methylglyoxal + phosphate [RHEA:17937]
Member: pyruvate carboxylase (EC 6.4.1.1). Genes: PC (A0A670ZLF9)
  hydrogencarbonate + pyruvate + ATP = oxaloacetate + ADP + phosphate + H(+) [RHEA:20844]
Other members. Genes: G6PC3 (A0A670Z7B8), PCK2 (A0A670ZYD2)

Pathway: gluconeogenesis (carbohydrate biosynthesis) in Pseudonaja textilis.
